Organism: Cucumis sativus
Source: MapMan bin assignment (MapMan store resource 536)

Genes assigned to this bin (1):
- csav3_3g011580

MapMan bin: Chromatin organisation > DNA methylation > RNA-directed DNA methylation (RdDM) pathway > methyl-DNA-binding factor (SUVH2/9)
Identifier: 12.5.1.1
Parent bin: Chromatin organisation > DNA methylation > RNA-directed DNA methylation (RdDM) pathway
